A KEGG organism pathway
Organism: Parabacteroides johnsonii (Prokaryotes > Bacteria > Bacteroidota > Parabacteroides)
Projected from a reference pathway through KEGG orthologs, so not all of it need apply to this organism.

## Genes
* htpG (LK449_07615): molecular chaperone HtpG [K04079]
* LK449_03175: Hsp20/alpha crystallin family protein [K13993]

The pathway described above: Protein processing in endoplasmic reticulum - Parabacteroides johnsonii
KEGG pathway pjo04141
Class: Genetic Information Processing > Folding, sorting and degradation
